S-adenosyl-L-methionine biosynthesis in Chaetops frenatus

Class: Amino-acid biosynthesis. Proteins placed by automatic annotation (unreviewed entries).

Sub-pathway: S-adenosyl-L-methionine from L-methionine
Step 1 of 1: methionine adenosyltransferase (EC 2.5.1.6). Genes: Mat2a_0 (CHAFRE_R00169, A0A7L3E7E8), Mat2a_1 (CHAFRE_R02395, A0A7L3EI54), Mat1a (CHAFRE_R00545, A0A7L3EUS0)
  L-methionine + ATP + H2O = S-adenosyl-L-methionine + phosphate + diphosphate [RHEA:21080]

Not placed at a step:
Other members. Genes: Mat2b (CHAFRE_R05093, A0A7L3E1Q1)
